Thiamine diphosphate biosynthesis in Ruficoccus amylovorans

Class: Cofactor biosynthesis. Proteins placed by automatic annotation (unreviewed entries).

Sub-pathway: thiamine phosphate from 4-amino-2-methyl-5-diphosphomethylpyrimidine and 4-methyl-5-(2-phosphoethyl)-thiazole
Step 1 of 1: thiamine phosphate synthase (EC 2.5.1.3). Genes: thiE (H5P28_18805, A0A842HIT2)
  2-(2-carboxy-4-methylthiazol-5-yl)ethyl phosphate + 4-amino-2-methyl-5-(diphosphooxymethyl)pyrimidine + 2 H(+) = thiamine phosphate + CO2 + diphosphate [RHEA:47848]
  2-[(2R,5Z)-2-carboxy-4-methylthiazol-5(2H)-ylidene]ethyl phosphate + 4-amino-2-methyl-5-(diphosphooxymethyl)pyrimidine + 2 H(+) = thiamine phosphate + CO2 + diphosphate [RHEA:47844]
  4-methyl-5-(2-phosphooxyethyl)-thiazole + 4-amino-2-methyl-5-(diphosphooxymethyl)pyrimidine + H(+) = thiamine phosphate + diphosphate [RHEA:22328]

Sub-pathway: thiamine diphosphate from thiamine phosphate
Step 1 of 1: thiamine-phosphate kinase (EC 2.7.4.16). Genes: thiL (H5P28_11190, A0A842HE79)
  thiamine phosphate + ATP = thiamine diphosphate + ADP [RHEA:15913]

Not placed at a step:
Member: phosphomethylpyrimidine synthase (EC 4.1.99.17). Genes: thiC (H5P28_12510, A0A842HIP9)
  5-amino-1-(5-phospho-beta-D-ribosyl)imidazole + S-adenosyl-L-methionine = 4-amino-2-methyl-5-(phosphooxymethyl)pyrimidine + CO + 5'-deoxyadenosine + formate + L-methionine + 3 H(+) [RHEA:24840]
Member: thiazole synthase (EC 2.8.1.10). Genes: thiG (H5P28_03210, A0A842HA27)
  [ThiS sulfur-carrier protein]-C-terminal-Gly-aminoethanethioate + 2-iminoacetate + 1-deoxy-D-xylulose 5-phosphate = [ThiS sulfur-carrier protein]-C-terminal Gly-Gly + 2-[(2R,5Z)-2-carboxy-4-methylthiazol-5(2H)-ylidene]ethyl phosphate + 2 H2O + H(+) [RHEA:26297]
